Fatty acid biosynthesis in Strongyloides ratti

Class: Lipid metabolism. Proteins placed by automatic annotation (unreviewed entries).

Member: 3-hydroxyacyl-[acyl-carrier-protein] dehydratase (EC 4.2.1.59); 3-oxoacyl-[acyl-carrier-protein] reductase (EC 1.1.1.100); beta-ketoacyl-[acyl-carrier-protein] synthase I (EC 2.3.1.41); enoyl-[acyl-carrier-protein] reductase (NADPH, Re-specific) (EC 1.3.1.39); enoyl-[acyl-carrier-protein] reductase (EC 1.3.1.104); oleoyl-[acyl-carrier-protein] hydrolase (EC 3.1.2.14); [acyl-carrier-protein] S-acetyltransferase (EC 2.3.1.38). Genes: SRAE_X000111600 (A0A090KVT7)
  a (3R)-hydroxyacyl-[ACP] = a (2E)-enoyl-[ACP] + H2O [RHEA:13097]
  (3R)-hydroxydecanoyl-[ACP] = (2E)-decenoyl-[ACP] + H2O [RHEA:41860]
  a (3R)-hydroxyacyl-[ACP] + NADP(+) = a 3-oxoacyl-[ACP] + NADPH + H(+) [RHEA:17397]
  a fatty acyl-[ACP] + malonyl-[ACP] + H(+) = a 3-oxoacyl-[ACP] + holo-[ACP] + CO2 [RHEA:22836]
  octanoyl-[ACP] + malonyl-[ACP] + H(+) = 3-oxodecanoyl-[ACP] + holo-[ACP] + CO2 [RHEA:41852]
  dodecanoyl-[ACP] + malonyl-[ACP] + H(+) = 3-oxotetradecanoyl-[ACP] + holo-[ACP] + CO2 [RHEA:41884]
  decanoyl-[ACP] + malonyl-[ACP] + H(+) = 3-oxododecanoyl-[ACP] + holo-[ACP] + CO2 [RHEA:41868]
  hexanoyl-[ACP] + malonyl-[ACP] + H(+) = 3-oxooctanoyl-[ACP] + holo-[ACP] + CO2 [RHEA:41836]
  tetradecanoyl-[ACP] + malonyl-[ACP] + H(+) = 3-oxohexadecanoyl-[ACP] + holo-[ACP] + CO2 [RHEA:41900]
  butanoyl-[ACP] + malonyl-[ACP] + H(+) = 3-oxohexanoyl-[ACP] + holo-[ACP] + CO2 [RHEA:41820]
  a 2,3-saturated acyl-[ACP] + NADP(+) = a (2E)-enoyl-[ACP] + NADPH + H(+) [RHEA:22564]
  (3R)-hydroxyhexadecanoyl-[ACP] = (2E)-hexadecenoyl-[ACP] + H2O [RHEA:41908]
  3-oxobutanoyl-[ACP] + NADPH + H(+) = (3R)-hydroxybutanoyl-[ACP] + NADP(+) [RHEA:41804]
  (3R)-hydroxyoctanoyl-[ACP] = (2E)-octenoyl-[ACP] + H2O [RHEA:41844]
  3-oxohexadecanoyl-[ACP] + NADPH + H(+) = (3R)-hydroxyhexadecanoyl-[ACP] + NADP(+) [RHEA:41904]
  (3R)-hydroxytetradecanoyl-[ACP] = (2E)-tetradecenoyl-[ACP] + H2O [RHEA:41892]
  (3R)-hydroxybutanoyl-[ACP] = (2E)-butenoyl-[ACP] + H2O [RHEA:41808]
  3-oxooctanoyl-[ACP] + NADPH + H(+) = (3R)-hydroxyoctanoyl-[ACP] + NADP(+) [RHEA:41840]
  (3R)-hydroxyhexanoyl-[ACP] = (2E)-hexenoyl-[ACP] + H2O [RHEA:41828]
  3-oxodecanoyl-[ACP] + NADPH + H(+) = (3R)-hydroxydecanoyl-[ACP] + NADP(+) [RHEA:41856]
  (3R)-hydroxydodecanoyl-[ACP] = (2E)-dodecenoyl-[ACP] + H2O [RHEA:41876]
  3-oxohexanoyl-[ACP] + NADPH + H(+) = (3R)-hydroxyhexanoyl-[ACP] + NADP(+) [RHEA:41824]
  hexadecanoyl-[ACP] + malonyl-[ACP] + H(+) = 3-oxooctadecanoyl-[ACP] + holo-[ACP] + CO2 [RHEA:41916]
  (2E)-butenoyl-[ACP] + NADPH + H(+) = butanoyl-[ACP] + NADP(+) [RHEA:41812]
  (2E)-octadecenoyl-[ACP] + NADPH + H(+) = octadecanoyl-[ACP] + NADP(+) [RHEA:41928]
  (2E)-octenoyl-[ACP] + NADPH + H(+) = octanoyl-[ACP] + NADP(+) [RHEA:41848]
  (3R)-hydroxyoctadecanoyl-[ACP] = (2E)-octadecenoyl-[ACP] + H2O [RHEA:41924]
  3-oxododecanoyl-[ACP] + NADPH + H(+) = (3R)-hydroxydodecanoyl-[ACP] + NADP(+) [RHEA:41872]
  tetradecanoyl-[ACP] + H2O = tetradecanoate + holo-[ACP] + H(+) [RHEA:30123]
  3-oxooctadecanoyl-[ACP] + NADPH + H(+) = (3R)-hydroxyoctadecanoyl-[ACP] + NADP(+) [RHEA:41920]
  (2E)-hexenoyl-[ACP] + NADPH + H(+) = hexanoyl-[ACP] + NADP(+) [RHEA:41832]
  (2E)-hexadecenoyl-[ACP] + NADPH + H(+) = hexadecanoyl-[ACP] + NADP(+) [RHEA:41912]
  acetyl-[ACP] + malonyl-[ACP] + H(+) = 3-oxobutanoyl-[ACP] + holo-[ACP] + CO2 [RHEA:41800]
  3-oxotetradecanoyl-[ACP] + NADPH + H(+) = (3R)-hydroxytetradecanoyl-[ACP] + NADP(+) [RHEA:41888]
  (2E)-decenoyl-[ACP] + NADPH + H(+) = decanoyl-[ACP] + NADP(+) [RHEA:41864]
  (2E)-dodecenoyl-[ACP] + NADPH + H(+) = dodecanoyl-[ACP] + NADP(+) [RHEA:41880]
  hexadecanoyl-[ACP] + H2O = hexadecanoate + holo-[ACP] + H(+) [RHEA:41932]
  (2E)-tetradecenoyl-[ACP] + NADPH + H(+) = tetradecanoyl-[ACP] + NADP(+) [RHEA:41896]
  holo-[ACP] + acetyl-CoA = acetyl-[ACP] + CoA [RHEA:41788]
Member: 3-hydroxyacyl-[acyl-carrier-protein] dehydratase (EC 4.2.1.59); 3-oxoacyl-[acyl-carrier-protein] reductase (EC 1.1.1.100); beta-ketoacyl-[acyl-carrier-protein] synthase I (EC 2.3.1.41); enoyl-[acyl-carrier-protein] reductase (NADPH, Re-specific) (EC 1.3.1.39); enoyl-[acyl-carrier-protein] reductase (EC 1.3.1.104); [acyl-carrier-protein] S-acetyltransferase (EC 2.3.1.38); oleoyl-[acyl-carrier-protein] hydrolase (EC 3.1.2.14). Genes: SRAE_1000110000 (A0A090L403)
  a (3R)-hydroxyacyl-[ACP] = a (2E)-enoyl-[ACP] + H2O [RHEA:13097]
  (3R)-hydroxydecanoyl-[ACP] = (2E)-decenoyl-[ACP] + H2O [RHEA:41860]
  a (3R)-hydroxyacyl-[ACP] + NADP(+) = a 3-oxoacyl-[ACP] + NADPH + H(+) [RHEA:17397]
  a fatty acyl-[ACP] + malonyl-[ACP] + H(+) = a 3-oxoacyl-[ACP] + holo-[ACP] + CO2 [RHEA:22836]
  octanoyl-[ACP] + malonyl-[ACP] + H(+) = 3-oxodecanoyl-[ACP] + holo-[ACP] + CO2 [RHEA:41852]
  dodecanoyl-[ACP] + malonyl-[ACP] + H(+) = 3-oxotetradecanoyl-[ACP] + holo-[ACP] + CO2 [RHEA:41884]
  decanoyl-[ACP] + malonyl-[ACP] + H(+) = 3-oxododecanoyl-[ACP] + holo-[ACP] + CO2 [RHEA:41868]
  tetradecanoyl-[ACP] + malonyl-[ACP] + H(+) = 3-oxohexadecanoyl-[ACP] + holo-[ACP] + CO2 [RHEA:41900]
  hexanoyl-[ACP] + malonyl-[ACP] + H(+) = 3-oxooctanoyl-[ACP] + holo-[ACP] + CO2 [RHEA:41836]
  butanoyl-[ACP] + malonyl-[ACP] + H(+) = 3-oxohexanoyl-[ACP] + holo-[ACP] + CO2 [RHEA:41820]
  a 2,3-saturated acyl-[ACP] + NADP(+) = a (2E)-enoyl-[ACP] + NADPH + H(+) [RHEA:22564]
  (3R)-hydroxyhexadecanoyl-[ACP] = (2E)-hexadecenoyl-[ACP] + H2O [RHEA:41908]
  (3R)-hydroxyoctanoyl-[ACP] = (2E)-octenoyl-[ACP] + H2O [RHEA:41844]
  (3R)-hydroxytetradecanoyl-[ACP] = (2E)-tetradecenoyl-[ACP] + H2O [RHEA:41892]
  3-oxohexadecanoyl-[ACP] + NADPH + H(+) = (3R)-hydroxyhexadecanoyl-[ACP] + NADP(+) [RHEA:41904]
  (3R)-hydroxyhexanoyl-[ACP] = (2E)-hexenoyl-[ACP] + H2O [RHEA:41828]
  3-oxodecanoyl-[ACP] + NADPH + H(+) = (3R)-hydroxydecanoyl-[ACP] + NADP(+) [RHEA:41856]
  3-oxohexanoyl-[ACP] + NADPH + H(+) = (3R)-hydroxyhexanoyl-[ACP] + NADP(+) [RHEA:41824]
  hexadecanoyl-[ACP] + malonyl-[ACP] + H(+) = 3-oxooctadecanoyl-[ACP] + holo-[ACP] + CO2 [RHEA:41916]
  (3R)-hydroxybutanoyl-[ACP] = (2E)-butenoyl-[ACP] + H2O [RHEA:41808]
  (2E)-butenoyl-[ACP] + NADPH + H(+) = butanoyl-[ACP] + NADP(+) [RHEA:41812]
  3-oxooctanoyl-[ACP] + NADPH + H(+) = (3R)-hydroxyoctanoyl-[ACP] + NADP(+) [RHEA:41840]
  3-oxobutanoyl-[ACP] + NADPH + H(+) = (3R)-hydroxybutanoyl-[ACP] + NADP(+) [RHEA:41804]
  (3R)-hydroxydodecanoyl-[ACP] = (2E)-dodecenoyl-[ACP] + H2O [RHEA:41876]
  (2E)-octenoyl-[ACP] + NADPH + H(+) = octanoyl-[ACP] + NADP(+) [RHEA:41848]
  (3R)-hydroxyoctadecanoyl-[ACP] = (2E)-octadecenoyl-[ACP] + H2O [RHEA:41924]
  (2E)-decenoyl-[ACP] + NADPH + H(+) = decanoyl-[ACP] + NADP(+) [RHEA:41864]
  (2E)-dodecenoyl-[ACP] + NADPH + H(+) = dodecanoyl-[ACP] + NADP(+) [RHEA:41880]
  (2E)-tetradecenoyl-[ACP] + NADPH + H(+) = tetradecanoyl-[ACP] + NADP(+) [RHEA:41896]
  3-oxododecanoyl-[ACP] + NADPH + H(+) = (3R)-hydroxydodecanoyl-[ACP] + NADP(+) [RHEA:41872]
  (2E)-octadecenoyl-[ACP] + NADPH + H(+) = octadecanoyl-[ACP] + NADP(+) [RHEA:41928]
  holo-[ACP] + acetyl-CoA = acetyl-[ACP] + CoA [RHEA:41788]
  hexadecanoyl-[ACP] + H2O = hexadecanoate + holo-[ACP] + H(+) [RHEA:41932]
  tetradecanoyl-[ACP] + H2O = tetradecanoate + holo-[ACP] + H(+) [RHEA:30123]
  (2E)-hexenoyl-[ACP] + NADPH + H(+) = hexanoyl-[ACP] + NADP(+) [RHEA:41832]
  (2E)-hexadecenoyl-[ACP] + NADPH + H(+) = hexadecanoyl-[ACP] + NADP(+) [RHEA:41912]
  3-oxooctadecanoyl-[ACP] + NADPH + H(+) = (3R)-hydroxyoctadecanoyl-[ACP] + NADP(+) [RHEA:41920]
  acetyl-[ACP] + malonyl-[ACP] + H(+) = 3-oxobutanoyl-[ACP] + holo-[ACP] + CO2 [RHEA:41800]
  3-oxotetradecanoyl-[ACP] + NADPH + H(+) = (3R)-hydroxytetradecanoyl-[ACP] + NADP(+) [RHEA:41888]
Member: very-long-chain 3-oxoacyl-CoA synthase (EC 2.3.1.199). Genes: SRAE_1000029600 (A0A090KWY7), SRAE_1000243300 (A0A090L7T7), SRAE_1000354100 (A0A090LB02), SRAE_2000279400 (A0A090LED8), SRAE_X000012700 (A0A090LM47), SRAE_X000015200 (A0A090LRL9), SRAE_X000056100 (A0A090LUF6)
  a very-long-chain acyl-CoA + malonyl-CoA + H(+) = a very-long-chain 3-oxoacyl-CoA + CO2 + CoA [RHEA:32727]
Member: very-long-chain (3R)-3-hydroxyacyl-CoA dehydratase (EC 4.2.1.134). Genes: SRAE_1000169400 (A0A090L5N9)
  a very-long-chain (3R)-3-hydroxyacyl-CoA = a very-long-chain (2E)-enoyl-CoA + H2O [RHEA:45812]
